Organism: Mus musculus (translated from human by orthology)
Evidence: text mining, prediction, high-throughput screens or automatic expansion of pathway diagrams; not curated as such by hand

Text-mined or predicted regulation:
Cdk2 (Cyclin-dependent kinase 2) acts on [this gene product] [NetworKIN; PMID 17570479]
Egf (Pro-epidermal growth factor) acts on [this gene product] [BEL-Large-Corpus; PMID 17081983]
Gsk3b (Glycogen synthase kinase-3 beta) acts on [this gene product] [NetworKIN; PMID 17570479]
Mapk9 (Mitogen-activated protein kinase 9) acts on [this gene product] [NetworKIN; PMID 17570479]
E2f4 (Transcription factor E2F4) regulates transcription of [this gene product] [HTRIdb, PAZAR, DoRothEA confidence D; PMID 17531812]
Transcription factors without a cited paper, each regulates transcription of [this gene product]: E2f1 [ENCODE-proximal]; Ets1, Mitf, Stat1 [PAZAR, DoRothEA confidence D]; Foxj2, Tgif2 [ReMap, DoRothEA confidence D]; Mbd1 [ARACNe-GTEx, ReMap, DoRothEA confidence C]
Phosphorylation at Thr206 by Cdk2 [KEA; PMID 17570479]; Gsk3b [KEA; PMID 17570479]
Phosphorylation at Thr572 by Mapk9 [KEA; PMID 17570479]
Phosphorylation at Ser618 by Egf [BEL-Large-Corpus; PMID 17081983]

Target: Rbm14
Identifier: Q8C2Q3
Protein name: RNA-binding protein 14